Putrescine biosynthesis II

Organism: Dioscorea rotundata
Source: Plant Reactome R-DRO-1119304; GO: obsolete putrescine biosynthetic process from arginine (GO:0033388)

Inferred computationally, by protein orthology, from the curated rice pathway; names of forms and residue numbers follow that pathway's proteins.

Parent pathway: Amine and polyamine biosynthesis

Steps in order:

Step 1. Agmatine deiminase
Inputs: AGM + H2O
Outputs: NH3 + N-Carbamoylputrescine
Location: cytosol
Catalyst: Homologues of agmatine deiminase (LOC_OS04G39210.1), agmatine deiminase activity (EC 3.5.3.12)
Where:
  AGM = agmatinium(2+)
  Homologues of agmatine deiminase (LOC_OS04G39210.1) = any of LOC120266996, LOC120266612
Next: step 2

Step 2. N-carbamoylputrescine amidase
Inputs: N-Carbamoylputrescine + H2O
Outputs: Putrescine + CO2 + NH3
Location: cytosol
Catalyst: LOC120275063, N-carbamoylputrescine amidase activity (EC 3.5.1.53)
Where:
  Putrescine = 1,4-butanediammonium
Leads on, in another pathway, to: Spermidine synthase (in Spermidine biosynthesis)

Participating genes (3): LOC120266612, LOC120266996, LOC120275063